Organism: Planktothrix tepida PCC 9214. Proteins placed by automatic annotation (unreviewed entries).

Sub-pathway: acetyl-CoA from acetate
Step 1 of 2: acetate kinase (EC 2.7.2.1). Genes: ackA (PL9214510005, A0A1J1LLE4)
  acetate + ATP = acetyl phosphate + ADP [RHEA:11352]
Step 2 of 2: phosphate acetyltransferase (EC 2.3.1.8). Genes: pta (PL9214650354, A0A1J1LQT9)
  acetyl-CoA + phosphate = acetyl phosphate + CoA [RHEA:19521]

Pathway: acetyl-CoA biosynthesis (metabolic intermediate biosynthesis) in Planktothrix tepida PCC 9214.
